Organism: Sphaerotilus sulfidivorans D-507, genome GCF_008329925.1 (Betaproteobacteria); 17 of 23 orthologous groups of one pathway present.

- AroG1, 3-deoxy-D-arabino-heptulosonate 7-phosphate (DAHP) synthase (COG0722; EC 2.5.1.54): EWH46_RS12820 (WP_149504257.1, 372 aa), EWH46_RS17625 (WP_149505025.1, 371 aa)
  D-erythrose 4-phosphate + phosphoenolpyruvate + H2O = 7-phospho-2-dehydro-3-deoxy-D-arabino-heptonate + phosphate
- AroB, 3-dehydroquinate synthetase (COG0337; EC 4.2.3.4): EWH46_RS13795 (WP_180692854.1, 375 aa)
  7-phospho-2-dehydro-3-deoxy-D-arabino-heptonate = 3-dehydroquinate + phosphate
- AroQ, 3-dehydroquinate dehydratase (COG0757; EC 4.2.1.10): EWH46_RS19160 (WP_149505596.1, 144 aa)
  3-dehydroquinate = 3-dehydroshikimate + H2O
- AroE, Shikimate 5-dehydrogenase (COG0169; EC 1.1.1.25): EWH46_RS01420 (WP_149502333.1, 281 aa)
  shikimate + NADP(+) = 3-dehydroshikimate + NADPH + H(+)
- AroK, Shikimate kinase (COG0703; EC 2.7.1.71): EWH46_RS00440 (WP_244954381.1, 315 aa), EWH46_RS13800 (WP_149504402.1, 182 aa)
  shikimate + ATP = 3-phosphoshikimate + ADP + H(+)
- AroA, 5-enolpyruvylshikimate-3-phosphate synthase (COG0128; EC 2.5.1.19): EWH46_RS03580 (WP_149502697.1, 674 aa)
  3-phosphoshikimate + phosphoenolpyruvate = 5-O-(1-carboxyvinyl)-3-phosphoshikimate + phosphate
- AroC, Chorismate synthase (COG0082; EC 4.2.3.5): EWH46_RS10755 (WP_149503909.1, 370 aa)
  5-O-(1-carboxyvinyl)-3-phosphoshikimate = chorismate + phosphate
- PheA, Chorismate mutase (COG1605; EC 5.4.99.5): EWH46_RS03570 (WP_149502695.1, 371 aa)
  chorismate = prephenate
- PheA2, Prephenate dehydratase (COG0077; EC 4.2.1.51): EWH46_RS03570 (WP_149502695.1, 371 aa)
  prephenate + H(+) = 3-phenylpyruvate + CO2 + H2O
- TyrA, Prephenate dehydrogenase (COG0287; EC 1.3.1.12): EWH46_RS03575 (WP_149502696.1, 293 aa)
  prephenate + NAD(+) = 3-(4-hydroxyphenyl)pyruvate + CO2 + NADH
- TrpE, Anthranilate/para-aminobenzoate synthases component I (COG0147): EWH46_RS00820 (WP_149502210.1, 495 aa), EWH46_RS14355 (WP_244954320.1, 640 aa)
- PabA, Anthranilate/para-aminobenzoate synthase component II (glutamine amidotransferase) (COG0512): EWH46_RS00825 (WP_149502211.1, 190 aa)
- TrpD, Anthranilate phosphoribosyltransferase glycosyltransferase domain (COG0547; EC 2.4.2.18): EWH46_RS00830 (WP_149502213.1, 343 aa), EWH46_RS11590 (WP_149504051.1, 316 aa)
  N-(5-phospho-beta-D-ribosyl)anthranilate + diphosphate = 5-phospho-alpha-D-ribose 1-diphosphate + anthranilate
- TrpF, Phosphoribosylanthranilate isomerase (COG0135; EC 5.3.1.24): EWH46_RS05885 (WP_149503094.1, 226 aa)
  N-(5-phospho-beta-D-ribosyl)anthranilate = 1-(2-carboxyphenylamino)-1-deoxy-D-ribulose 5-phosphate
- TrpC, Indole-3-glycerol phosphate synthase (COG0134; EC 4.1.1.48): EWH46_RS00835 (WP_149502215.1, 270 aa)
  1-(2-carboxyphenylamino)-1-deoxy-D-ribulose 5-phosphate + H(+) = (1S,2R)-1-C-(indol-3-yl)glycerol 3-phosphate + CO2 + H2O
- TrpA, Tryptophan synthase alpha chain (COG0159; EC 4.2.1.20): EWH46_RS05895 (WP_149503096.1, 277 aa)
  (1S,2R)-1-C-(indol-3-yl)glycerol 3-phosphate + L-serine = D-glyceraldehyde 3-phosphate + L-tryptophan + H2O
- TrpB, Tryptophan synthase beta chain (COG0133; EC 4.2.1.20): EWH46_RS05890 (WP_149503095.1, 426 aa)
  (1S,2R)-1-C-(indol-3-yl)glycerol 3-phosphate + L-serine = D-glyceraldehyde 3-phosphate + L-tryptophan + H2O
Not found in this genome: AroGA (COG2876), AroG2 (COG3200), AroD (COG0710), AroK2 (COG1685), AroH (COG4401), TrpB2 (COG1350)

Pathway or system: Aromatic amino acid biosynthesis.
